MapMan bin: Nutrient uptake > nitrogen assimilation > ammonium assimilation > glutamate synthase activities
Species: Davidia involucrata
Database: MapMan bin assignment (PLAZA 5.0)
Identifier: 25.1.4.2
Parent bin: Nutrient uptake > nitrogen assimilation > ammonium assimilation
Child terms with annotated genes: Nutrient uptake > nitrogen assimilation > ammonium assimilation > glutamate synthase activities > Fd-dependent glutamate synthase (Fd-GOGAT) (1); Nutrient uptake > nitrogen assimilation > ammonium assimilation > glutamate synthase activities > NADH-dependent glutamate synthase (NADH-GOGAT) (2)

Nutrient uptake > nitrogen assimilation > ammonium assimilation > glutamate synthase activities > Fd-dependent glutamate synthase (Fd-GOGAT) (1):
Dinv09721

Nutrient uptake > nitrogen assimilation > ammonium assimilation > glutamate synthase activities > NADH-dependent glutamate synthase (NADH-GOGAT) (2):
- Dinv29294
- Dinv35322
